Organism: Patulibacter medicamentivorans. Proteins placed by automatic annotation (unreviewed entries).

Sub-pathway: UDP from UMP (UMPK route)
Step 1 of 1: UMP kinase (EC 2.7.4.22). Genes: pyrH (PAI11_26830, H0E781)
  UMP + ATP = UDP + ADP [RHEA:24400]

Sub-pathway: CTP from UDP
Step 2 of 2: CTP synthase (glutamine hydrolyzing) (EC 6.3.4.2). Genes: pyrG (PAI11_14310, H0E3Q7)
  UTP + L-glutamine + ATP + H2O = CTP + L-glutamate + ADP + phosphate + 2 H(+) [RHEA:26426]
  UTP + NH4(+) + ATP = CTP + ADP + phosphate + 2 H(+) [RHEA:16597]
  L-glutamine + H2O = L-glutamate + NH4(+) [RHEA:15889]

Pathway: CTP biosynthesis via de novo pathway (pyrimidine metabolism) in Patulibacter medicamentivorans.
